Organism: Halovibrio salipaludis. Proteins placed by automatic annotation (unreviewed entries).

Sub-pathway: L-histidine from 5-phospho-alpha-D-ribose 1-diphosphate
Step 1 of 9: ATP phosphoribosyltransferase (EC 2.4.2.17). Genes: hisG (CK501_13535, A0A2A2F1V3)
  1-(5-phospho-beta-D-ribosyl)-ATP + diphosphate = 5-phospho-alpha-D-ribose 1-diphosphate + ATP [RHEA:18473]
Step 2 of 9: phosphoribosyl-ATP diphosphatase (EC 3.6.1.31). Genes: hisE (CK501_00115, A0A2A2FA85)
  1-(5-phospho-beta-D-ribosyl)-ATP + H2O = 1-(5-phospho-beta-D-ribosyl)-5'-AMP + diphosphate + H(+) [RHEA:22828]
Step 3 of 9: phosphoribosyl-AMP cyclohydrolase (EC 3.5.4.19); phosphoribosyl-ATP diphosphatase (EC 3.6.1.31). Genes: hisI (CK501_00110, A0A2A2F831)
  1-(5-phospho-beta-D-ribosyl)-5'-AMP + H2O = 1-(5-phospho-beta-D-ribosyl)-5-[(5-phospho-beta-D-ribosylamino)methylideneamino]imidazole-4-carboxamide [RHEA:20049]
  1-(5-phospho-beta-D-ribosyl)-ATP + H2O = 1-(5-phospho-beta-D-ribosyl)-5'-AMP + diphosphate + H(+) [RHEA:22828]
Step 4 of 9: 1-(5-phosphoribosyl)-5-[(5-phosphoribosylamino)methylideneamino]imidazole-4-carboxamide isomerase (EC 5.3.1.16). Genes: hisA (CK501_15790, A0A2A2EUQ3)
  1-(5-phospho-beta-D-ribosyl)-5-[(5-phospho-beta-D-ribosylamino)methylideneamino]imidazole-4-carboxamide = 5-[(5-phospho-1-deoxy-D-ribulos-1-ylimino)methylamino]-1-(5-phospho-beta-D-ribosyl)imidazole-4-carboxamide [RHEA:15469]
Step 5 of 9: imidazole glycerol-phosphate synthase (EC 4.3.2.10). Genes: hisF (CK501_15785, A0A2A2EVL7)
  5-[(5-phospho-1-deoxy-D-ribulos-1-ylimino)methylamino]-1-(5-phospho-beta-D-ribosyl)imidazole-4-carboxamide + L-glutamine = D-erythro-1-(imidazol-4-yl)glycerol 3-phosphate + 5-amino-1-(5-phospho-beta-D-ribosyl)imidazole-4-carboxamide + L-glutamate + H(+) [RHEA:24793]
Step 5 of 9: imidazole glycerol-phosphate synthase (EC 4.3.2.10); glutaminase (EC 3.5.1.2). Genes: hisH (CK501_15795, A0A2A2EVJ3)
  5-[(5-phospho-1-deoxy-D-ribulos-1-ylimino)methylamino]-1-(5-phospho-beta-D-ribosyl)imidazole-4-carboxamide + L-glutamine = D-erythro-1-(imidazol-4-yl)glycerol 3-phosphate + 5-amino-1-(5-phospho-beta-D-ribosyl)imidazole-4-carboxamide + L-glutamate + H(+) [RHEA:24793]
  L-glutamine + H2O = L-glutamate + NH4(+) [RHEA:15889]
Step 6 of 9: imidazoleglycerol-phosphate dehydratase (EC 4.2.1.19). Genes: hisB (CK501_15800, A0A2A2EVJ7)
  D-erythro-1-(imidazol-4-yl)glycerol 3-phosphate = 3-(imidazol-4-yl)-2-oxopropyl phosphate + H2O [RHEA:11040]
Step 7 of 9: histidinol-phosphate transaminase (EC 2.6.1.9). Genes: hisC (CK501_13525, A0A2A2F273), hisC (CK501_09515, A0A2A2F6S5)
  L-histidinol phosphate + 2-oxoglutarate = 3-(imidazol-4-yl)-2-oxopropyl phosphate + L-glutamate [RHEA:23744]
Step 9 of 9: histidinol dehydrogenase (EC 1.1.1.23). Genes: hisD (CK501_13530, A0A2A2F2C9)
  L-histidinol + 2 NAD(+) + H2O = L-histidine + 2 NADH + 3 H(+) [RHEA:20641]

Not placed at a step:
Other members. Genes: hisZ (CK501_13830, A0A2A2F1E1)

Pathway: L-histidine biosynthesis (amino-acid biosynthesis) in Halovibrio salipaludis.
